Pathway: Bacterial chemotaxis - Rhizobium indigoferae
KEGG pathway rif02030
Organism: Rhizobium indigoferae (Prokaryotes > Bacteria > Alphaproteobacteria > Rhizobium)
Derived from the reference map by orthology, which does not show that the pathway is active here.
Only part of this genome's gene assignments is listed here.
Class: Cellular Processes > Cell motility

## Interactions and regulation (reference wiring, genes placed by orthology)
  Key: -> activation, -| inhibition, => induced expression, =| repressed expression, --- binding, -+- dissociation, ..> indirect effect, -/- lost interaction, ... state change.
  U5G49_000324 [cheA]/U5G49_003649 [cheA] -> cheB/U5G49_003642 [cheB] (phosphorylation)
  cheB/U5G49_003642 [cheB] -> U5G49_000395 [mcp]/U5G49_000396 [mcp] (demethylation, inhibition)
  U5G49_000395 [mcp]/U5G49_000396 [mcp] -> U5G49_000324 [cheA]/U5G49_003649 [cheA]
  cheD -> U5G49_000395 [mcp]/U5G49_000396 [mcp]
  cheR/U5G49_003643 [cheR] -> U5G49_000395 [mcp]/U5G49_000396 [mcp] (methylation, inhibition)
  the complex of fliN + U5G49_000338 [fliM] + fliG ..> the complex of motA + U5G49_000359 [motB]
  D-Ribose -> U5G49_000149 [rbsB] group (U5G49_000149 [rbsB], U5G49_000535 [rbsB], U5G49_001998 [rbsB], U5G49_002273 [rbsB], U5G49_002796 [rbsB], U5G49_002826 [rbsB], U5G49_003507 [rbsB], U5G49_003792 [rbsB], U5G49_004718 [rbsB], U5G49_005540 [rbsB], U5G49_005773 [rbsB], U5G49_005806 [rbsB], U5G49_006123 [rbsB], U5G49_006530 [rbsB], U5G49_006727 [rbsB], U5G49_006809 [rbsB], U5G49_006932 [rbsB], U5G49_007052 [rbsB])
  Dipeptide -> U5G49_000420 [dppA]

## Genes
  cheR (U5G49_000326): protein-glutamate O-methyltransferase CheR [K00575; EC 2.1.1.80]
  U5G49_003643: CheR family methyltransferase [K00575; EC 2.1.1.80]
  fliG (U5G49_000336): flagellar motor switch protein FliG [K02410]
  U5G49_000338: FliM/FliN family flagellar motor switch protein [K02416]
  fliN (U5G49_000337): flagellar motor switch protein FliN [K02417]
  motA (U5G49_000339): flagellar motor stator protein MotA [K02556]
  U5G49_000359: MotB family protein [K02557]
  U5G49_000395: HAMP domain-containing methyl-accepting chemotaxis protein [K03406]
  U5G49_000396: methyl-accepting chemotaxis protein [K03406]
  U5G49_000324: chemotaxis protein CheA [K03407; EC 2.7.13.3]
  U5G49_003649: chemotaxis protein CheA [K03407; EC 2.7.13.3]
  cheD (U5G49_000329): chemoreceptor glutamine deamidase CheD [K03411; EC 3.5.1.44]
  cheB (U5G49_000327): protein-glutamate O-methylesterase CheB [K03412; EC 3.1.1.61, 3.5.1.44]
  U5G49_003642: chemotaxis response regulator protein-glutamate methylesterase [K03412; EC 3.1.1.61, 3.5.1.44]
  U5G49_000149: ABC transporter substrate-binding protein [K10439]
  U5G49_000535: sugar ABC transporter substrate-binding protein [K10439]
  U5G49_001998: sugar-binding protein [K10439]
  U5G49_002273: sugar ABC transporter substrate-binding protein [K10439]
  U5G49_002796: sugar ABC transporter substrate-binding protein [K10439]
  U5G49_002826: sugar ABC transporter substrate-binding protein [K10439]
  U5G49_003507: substrate-binding domain-containing protein [K10439]
  U5G49_003792: substrate-binding domain-containing protein [K10439]
  U5G49_004718: sugar ABC transporter substrate-binding protein [K10439]
  U5G49_005540: ABC transporter substrate-binding protein [K10439]
  U5G49_005773: substrate-binding domain-containing protein [K10439]
  U5G49_005806: substrate-binding domain-containing protein [K10439]
  U5G49_006123: substrate-binding domain-containing protein [K10439]
  U5G49_006530: substrate-binding domain-containing protein [K10439]
  U5G49_006727: sugar ABC transporter substrate-binding protein [K10439]
  U5G49_006809: substrate-binding domain-containing protein [K10439]
  U5G49_006932: substrate-binding domain-containing protein [K10439]
  U5G49_007052: ABC transporter substrate-binding protein [K10439]
  U5G49_000420: ABC transporter substrate-binding protein [K12368]
